Cysteine Metabolism in Celeribacter halophilus CGMCC 1 8891
Subsystem of EMBL GEMs Celeribacter halophilus CGMCC 1 8891, a genome-scale metabolic model of Celeribacter halophilus CGMCC 1 8891. It holds 9 reactions and 18 genes.
The model file names no subsystems; reactions are grouped by the subsystem or pathway that their identifiers have in BiGG, VMH, KEGG or MetaCyc, so a group may be only a fragment of its pathway.

1. Alanyl aminopeptidase (cys-gly), EC 3.4.13.18
   Cys-Gly + H2O → L-Cysteine + Glycine  (cytosol)
   Genes: LX82_RS09810 [WP_066599873_1] or pepN [WP_066603414_1] or LX82_RS07815 [WP_066604386_1]

2. Sulfate adenyltransferase, EC 2.7.7.4
   ATP + GTP + H2O + Sulfate → Adenosine 5'-phosphosulfate + GDP + Phosphate + Diphosphate  (cytosol)
   Genes: typA [WP_066606101_1] or (LX82_RS01455 [WP_066603560_1] and cysD [WP_066608300_1]) or (cysN [WP_066608297_1] and cysD [WP_066608300_1])

3. Adenylyl-sulfate kinase, EC 2.7.1.25
   Adenosine 5'-phosphosulfate + ATP → ADP + H+ + 3'-Phosphoadenylyl sulfate  (cytosol)
   Genes: WP_066608887.1

4. Phosphoadenylyl-sulfate reductase (thioredoxin), EC 1.8.4.8
   3'-Phosphoadenylyl sulfate + Reduced thioredoxin → 2 H+ + Adenosine 3',5'-bisphosphate + Sulfite + Oxidized thioredoxin  (cytosol)
   Genes: trxA [WP_066600994_1] or WP_066601681.1 or trxC [WP_066605568_1]

5. 3',5'-bisphosphate nucleotidase, EC 3.1.3.7
   H2O + Adenosine 3',5'-bisphosphate → AMP + Phosphate  (cytosol)
   Genes: surE [WP_066603587_1] or cysQ [WP_066608447_1]

6. Phosphoadenylyl-sulfate reductase (glutaredoxin), EC 1.8.4.8
   Glutaredoxin (reduced) + 3'-Phosphoadenylyl sulfate → Glutaredoxin (oxidized) + 2 H+ + Adenosine 3',5'-bisphosphate + Sulfite  (cytosol)
   Genes: grxC [WP_066608497_1]

7. Serine O-acetyltransferase, EC 2.3.1.30
   Acetyl-CoA + L-Serine ⇌ O-Acetyl-L-serine + CoA  (cytosol)
   Genes: cysE [WP_066607604_1]

8. Cysteine synthase, EC 2.5.1.65
   O-Acetyl-L-serine + Hydrogen sulfide → Acetate + L-Cysteine + H+  (cytosol)
   Genes: LX82_RS11920 [WP_066604769_1] or LX82_RS03555 [WP_066607535_1]

9. O-acetyl-L-serine sulfhydrylase, EC 2.5.1.47
   O-Acetyl-L-serine + Thiosulfate → Acetate + S-Sulfo-L-cysteine  (cytosol)
   Genes: LX82_RS12890 [WP_066600409_1]